Organism: Allium sativum
Source: MapMan bin assignment (PLAZA 5.0)

Genes assigned to this bin (4):
Asa4G01683, Asa8G02547, Asa4G03573, Asa2G00575

MapMan bin: RNA processing > mRNA sequestration > mRNA-binding regulatory factor (UBP1)
Identifier: 16.8.3
Parent bin: RNA processing > mRNA sequestration
